# Protein biosynthesis > ribosome biogenesis > small ribosomal subunit (SSU) > SSU proteome > component eS4

Organism: Physcomitrium patens
Source: MapMan bin assignment (MapMan store resource 542)

Genes assigned to this bin (7):
- pp3c25_3730v3.1
- pp3c25_3736v3.1
- pp3c16_18880v3.1
- pp3c6_7730v3.1
- pp3c11_3690v3.1
- pp3c7_23800v3.1
- pp3c1_8290v3.1

Identifier: 17.1.3.1.4
Parent bin: Protein biosynthesis > ribosome biogenesis > small ribosomal subunit (SSU) > SSU proteome
